Organism: Homo sapiens

Predicted complexes listed under this subunit:
- CTR9, PAF1, [this subunit], IWS1 [hu.MAP]

Subunit: LEO1